One subsystem of AGORA2 Bacteroides stercoris ERR2230142, a genome-scale metabolic model of Bacteroides stercoris ERR2230142, version 2.01: 23 reactions and 14 genes.

1. Alpha-Amylase, Extracellular (Strch1 -> Strch2), periplasmatic
   8 H2O + starch, structure 1 (1,6-{7[1,4-Glc], 4[1,4-Glc]}) => 8 D-glucose + starch, structure 2 (1,6-{2[1,4-Glc], [1,4-Glc]})  (periplasm)

2. Oligo-1, 6-Glucosidase (Strch2 ->Strch3), Extracellular, periplasmatic
   H2O + starch, structure 2 (1,6-{2[1,4-Glc], [1,4-Glc]}) => D-glucose + Maltose  (periplasm)

3. Alpha-Amylase, Extracellular (Glygn2 -> Glygn4), periplasmatic
   glycogen, structure 2 (glycogenin-1,6-{7[1,4-Glc], 4[1,4-Glc]}) + 8 H2O => 8 D-glucose + glycogen, structure 4 (glycogenin-1,6-{2[1,4-Glc], [1,4-Glc]})  (periplasm)

4. Oligo-1, 6-Glucosidase (Glygn4 -> Glygn5), Extracellular, periplasmatic
   glycogen, structure 4 (glycogenin-1,6-{2[1,4-Glc], [1,4-Glc]}) + H2O => D-glucose + glycogen, structure 5 (glycogenin-2[1,4-Glc])  (periplasm)

5. Glucoamylase, Extracellular (Glygn5 -> Malt), periplasmatic
   glycogen, structure 5 (glycogenin-2[1,4-Glc]) + H2O => Tyr-194 of apo-glycogenin protein (primer for glycogen synthesis) + Maltose  (periplasm)

6. Amylopectin hydrolysis, periplasmatic
   Amylopectin, 900 repeat units + 299 H2O => 300 maltotriose  (periplasm)

7. amylose hydrolysis by alpha-1,4-amylase, periplasmatic
   amylose (n=300 repeat units, alpha-1,4-glc) + 199 H2O => 100 D-glucose + 100 Maltose  (periplasm)

8. 1,4-beta-D-Glucan glucohydrolase, EC 3.2.1.21
   cellobiose + H2O => 2 D-glucose  (cytosol)
   Genes: ERR2230142.contigs.RAST.CDS.3223 or ERR2230142.contigs.RAST.CDS.1888 or ERR2230142.contigs.RAST.CDS.1696
   MetaNetX MNXR6106

9. beta-glucosidase (methyl-alpha-D-glucoside), EC 3.2.1.21
   H2O + alpha-Methyl-D-glucoside <=> D-glucose + methanol  (cytosol)
   Genes: ERR2230142.contigs.RAST.CDS.3223 or ERR2230142.contigs.RAST.CDS.1888 or ERR2230142.contigs.RAST.CDS.1696
   MetaNetX MNXR94312

10. beta-glucosidase, EC 3.2.1.21
   H2O + beta-Methylglucoside <=> D-glucose + methanol  (cytosol)
   Genes: ERR2230142.contigs.RAST.CDS.1888 or ERR2230142.contigs.RAST.CDS.1696 or ERR2230142.contigs.RAST.CDS.3223
   MetaNetX MNXR94313

11. Maltose phosphorylase, EC 2.4.1.8
   Maltose + phosphate <=> beta D-Glucose 1-phosphate + D-glucose  (cytosol)
   Genes: ERR2230142.contigs.RAST.CDS.1650 and ERR2230142.contigs.RAST.CDS.1650
   MetaNetX MNXR93724

12. alpha,alpha-Trehalose:orthophosphate beta-D-glucosyltransferase, EC 2.4.1.64
   phosphate + Trehalose <=> beta D-Glucose 1-phosphate + D-glucose  (cytosol)
   Genes: ERR2230142.contigs.RAST.CDS.1650 and ERR2230142.contigs.RAST.CDS.1650
   MetaNetX MNXR93767

13. Maltodextrin glucosidase (dextrin), EC 3.2.1.20
   Dextrin + 5 H2O => 6 D-glucose  (cytosol)
   MetaNetX MNXR94314

14. beta-fructofuranosidase, EC 3.2.1.26
   H2O + Sucrose 6-phosphate => D-Fructose + D-Glucose 6-phosphate  (cytosol)
   Genes: ERR2230142.contigs.RAST.CDS.1689
   MetaNetX MNXR82862

15. glycogen phosphorylase
   Glycogen + phosphate => D-Glucose 1-phosphate  (cytosol)
   Genes: ERR2230142.contigs.RAST.CDS.1057 or ERR2230142.contigs.RAST.CDS.841
   MetaNetX MNXR93939

16. Maltodextrin Glucosidase (Maltotriose), EC 3.2.1.20
   H2O + maltotriose => D-glucose + Maltose  (cytosol)
   MetaNetX MNXR101619

17. Amylomaltase (maltotriose), EC 2.4.1.25
   Maltose + maltotriose => D-glucose + Maltotetraose  (cytosol)
   Genes: ERR2230142.contigs.RAST.CDS.2787
   MetaNetX MNXR94163

18. Amylomaltase (maltotetraose), EC 2.4.1.25
   Maltose + Maltotetraose => D-glucose + maltopentaose  (cytosol)
   Genes: ERR2230142.contigs.RAST.CDS.2787
   MetaNetX MNXR94164

19. Amylomaltase (maltopentaose), EC 2.4.1.25
   Maltose + maltopentaose => D-glucose + Maltohexaose  (cytosol)
   Genes: ERR2230142.contigs.RAST.CDS.2787
   MetaNetX MNXR94165

20. Amylomaltase (maltohexaose), EC 2.4.1.25
   Maltose + Maltohexaose => D-glucose + maltoheptaose  (cytosol)
   Genes: ERR2230142.contigs.RAST.CDS.2787
   MetaNetX MNXR94166

21. Alpha-Glucosidase, EC 3.2.1.20
   H2O + Maltose => 2 D-glucose  (cytosol)
   Genes: ERR2230142.contigs.RAST.CDS.3298 or ERR2230142.contigs.RAST.CDS.2059
   KEGG R00028; MetaNetX MNXR101350

22. maltose O-acetyltransferase, EC 2.3.1.79
   Acetyl-CoA + Maltose <=> Acetyl-maltose + CoA  (cytosol)
   Genes: ERR2230142.contigs.RAST.CDS.3082 or ERR2230142.contigs.RAST.CDS.3318 or ERR2230142.contigs.RAST.CDS.108
   MetaNetX MNXR3392

23. Alpha, Alpha-Trehalase, EC 3.2.1.28
   H2O + Trehalose => 2 D-glucose  (cytosol)
   Genes: ERR2230142.contigs.RAST.CDS.3191
   KEGG R06103; MetaNetX MNXR95163

Subsystem: Starch and sucrose metabolism